L-histidine biosynthesis in Nocardioides anomalus

Class: Amino-acid biosynthesis. Proteins placed by automatic annotation (unreviewed entries).

Sub-pathway: L-histidine from 5-phospho-alpha-D-ribose 1-diphosphate
Step 1 of 9: ATP phosphoribosyltransferase (EC 2.4.2.17). Genes: hisG (G5V58_12375, A0A6G6WE71)
  1-(5-phospho-beta-D-ribosyl)-ATP + diphosphate = 5-phospho-alpha-D-ribose 1-diphosphate + ATP [RHEA:18473]
Step 2 of 9: phosphoribosyl-ATP diphosphatase (EC 3.6.1.31). Genes: hisE (G5V58_12380, A0A6G6WDZ7)
  1-(5-phospho-beta-D-ribosyl)-ATP + H2O = 1-(5-phospho-beta-D-ribosyl)-5'-AMP + diphosphate + H(+) [RHEA:22828]
Step 3 of 9: phosphoribosyl-AMP cyclohydrolase (EC 3.5.4.19); phosphoribosyl-ATP diphosphatase (EC 3.6.1.31). Genes: hisI (G5V58_07345, A0A6G6WBA8)
  1-(5-phospho-beta-D-ribosyl)-5'-AMP + H2O = 1-(5-phospho-beta-D-ribosyl)-5-[(5-phospho-beta-D-ribosylamino)methylideneamino]imidazole-4-carboxamide [RHEA:20049]
  1-(5-phospho-beta-D-ribosyl)-ATP + H2O = 1-(5-phospho-beta-D-ribosyl)-5'-AMP + diphosphate + H(+) [RHEA:22828]
Step 4 of 9: 1-(5-phosphoribosyl)-5-[(5-phosphoribosylamino)methylideneamino]imidazole-4-carboxamide isomerase (EC 5.3.1.16). Genes: priA (G5V58_07300, A0A6G6WBL9)
  1-(5-phospho-beta-D-ribosyl)-5-[(5-phospho-beta-D-ribosylamino)methylideneamino]imidazole-4-carboxamide = 5-[(5-phospho-1-deoxy-D-ribulos-1-ylimino)methylamino]-1-(5-phospho-beta-D-ribosyl)imidazole-4-carboxamide [RHEA:15469]
Step 5 of 9: imidazole glycerol-phosphate synthase (EC 4.3.2.10). Genes: hisF (G5V58_07305, A0A6G6WC42)
  5-[(5-phospho-1-deoxy-D-ribulos-1-ylimino)methylamino]-1-(5-phospho-beta-D-ribosyl)imidazole-4-carboxamide + L-glutamine = D-erythro-1-(imidazol-4-yl)glycerol 3-phosphate + 5-amino-1-(5-phospho-beta-D-ribosyl)imidazole-4-carboxamide + L-glutamate + H(+) [RHEA:24793]
Step 5 of 9: imidazole glycerol-phosphate synthase (EC 4.3.2.10); glutaminase (EC 3.5.1.2). Genes: hisH (G5V58_07290, A0A6G6WBS4)
  5-[(5-phospho-1-deoxy-D-ribulos-1-ylimino)methylamino]-1-(5-phospho-beta-D-ribosyl)imidazole-4-carboxamide + L-glutamine = D-erythro-1-(imidazol-4-yl)glycerol 3-phosphate + 5-amino-1-(5-phospho-beta-D-ribosyl)imidazole-4-carboxamide + L-glutamate + H(+) [RHEA:24793]
  L-glutamine + H2O = L-glutamate + NH4(+) [RHEA:15889]
Step 6 of 9: imidazoleglycerol-phosphate dehydratase (EC 4.2.1.19). Genes: hisB (G5V58_07285, A0A6G6WBM1)
  D-erythro-1-(imidazol-4-yl)glycerol 3-phosphate = 3-(imidazol-4-yl)-2-oxopropyl phosphate + H2O [RHEA:11040]
Step 7 of 9: histidinol-phosphate transaminase (EC 2.6.1.9). Genes: hisC (G5V58_07280, A0A6G6WBX7)
  L-histidinol phosphate + 2-oxoglutarate = 3-(imidazol-4-yl)-2-oxopropyl phosphate + L-glutamate [RHEA:23744]
Step 9 of 9: histidinol dehydrogenase (EC 1.1.1.23). Genes: hisD (G5V58_07275, A0A6G6WBK2)
  L-histidinol + 2 NAD(+) + H2O = L-histidine + 2 NADH + 3 H(+) [RHEA:20641]
